Pyridoxal 5'-phosphate biosynthesis in Alkaliphilus peptidifermentans DSM 18978

Class: Cofactor biosynthesis. Proteins placed by automatic annotation (unreviewed entries).

Member: pyridoxal 5'-phosphate synthase (glutamine hydrolyzing) (EC 4.3.3.6). Genes: pdxS (SAMN03080606_01688, A0A1G5GHL0)
  aldehydo-D-ribose 5-phosphate + D-glyceraldehyde 3-phosphate + L-glutamine = pyridoxal 5'-phosphate + L-glutamate + phosphate + 3 H2O + H(+) [RHEA:31507]
Member: pyridoxal 5'-phosphate synthase (glutamine hydrolyzing) (EC 4.3.3.6); glutaminase (EC 3.5.1.2). Genes: pdxT (SAMN03080606_01687, A0A1G5GGY8)
  aldehydo-D-ribose 5-phosphate + D-glyceraldehyde 3-phosphate + L-glutamine = pyridoxal 5'-phosphate + L-glutamate + phosphate + 3 H2O + H(+) [RHEA:31507]
  L-glutamine + H2O = L-glutamate + NH4(+) [RHEA:15889]
